# Valine, leucine and isoleucine degradation - Paremcibacter congregatus
KEGG pathway ecog00280
Organism: Paremcibacter congregatus (Prokaryotes > Bacteria > Alphaproteobacteria > Paremcibacter)
Genes are placed on KEGG's reference pathway by orthology. The organism may not use every step.
Class: Metabolism > Amino acid metabolism

Leucine degradation, leucine => acetoacetate + acetyl-CoA (module M00036, complete in this genome):
1. L-Leucine <=> 4-Methyl-2-oxopentanoate. L-Leucine + 2-Oxoglutarate <=> 4-Methyl-2-oxopentanoate + L-Glutamate (R01090, EC 2.6.1.42). Catalysed by branched-chain amino acid aminotransferase: FIV45_02630, FIV45_07975, FIV45_10210, FIV45_17465.
2. 4-Methyl-2-oxopentanoate + Enzyme N6-(lipoyl)lysine => [Dihydrolipoyllysine-residue (2-methylpropanoyl)transferase] S-(3-methylbutanoyl)dihydrolipoyllysine. 4-Methyl-2-oxopentanoate + Thiamin diphosphate <=> 3-Methyl-1-hydroxybutyl-ThPP + CO2 (R07601, EC 1.2.4.4). Catalysed by 2-oxoisovalerate dehydrogenase E1 component subunit alpha: FIV45_08475; 2-oxoisovalerate dehydrogenase E1 component subunit beta: FIV45_08470. Then: 3-Methyl-1-hydroxybutyl-ThPP + Enzyme N6-(lipoyl)lysine <=> [Dihydrolipoyllysine-residue (2-methylpropanoyl)transferase] S-(3-methylbutanoyl)dihydrolipoyllysine + Thiamin diphosphate (R07602, EC 1.2.4.4). Catalysed by 2-oxoisovalerate dehydrogenase E1 component subunit alpha: FIV45_08475; 2-oxoisovalerate dehydrogenase E1 component subunit beta: FIV45_08470.
3. [Dihydrolipoyllysine-residue (2-methylpropanoyl)transferase] S-(3-methylbutanoyl)dihydrolipoyllysine => 3-Methylbutanoyl-CoA + Enzyme N6-(dihydrolipoyl)lysine. 3-Methylbutanoyl-CoA + Enzyme N6-(dihydrolipoyl)lysine <=> CoA + [Dihydrolipoyllysine-residue (2-methylpropanoyl)transferase] S-(3-methylbutanoyl)dihydrolipoyllysine (R04097, EC 2.3.1.168). Catalysed by 2-oxoisovalerate dehydrogenase E2 component (dihydrolipoyl transacylase): FIV45_08465.
4. Enzyme N6-(dihydrolipoyl)lysine => Enzyme N6-(lipoyl)lysine. Enzyme N6-(dihydrolipoyl)lysine + NAD+ <=> Enzyme N6-(lipoyl)lysine + NADH + H+ (R07618, EC 1.8.1.4). Catalysed by dihydrolipoyl dehydrogenase: FIV45_00865, lpdA (FIV45_07360), lpdA (FIV45_08460).
5. From the product of step 3: 3-Methylbutanoyl-CoA => 3-Methylcrotonyl-CoA. 3-Methylbutanoyl-CoA + FAD <=> 3-Methylcrotonyl-CoA + FADH2 (R04095, EC 1.3.8.4, 1.3.8.7). Catalysed by acyl-CoA dehydrogenase: FIV45_13985; isovaleryl-CoA dehydrogenase: FIV45_14775.
6. 3-Methylcrotonyl-CoA => 3-Methylglutaconyl-CoA. ATP + 3-Methylcrotonyl-CoA + HCO3- <=> ADP + Orthophosphate + 3-Methylglutaconyl-CoA (R04138, EC 6.4.1.4). Catalysed by 3-methylcrotonyl-CoA carboxylase alpha subunit: FIV45_14785; 3-methylcrotonyl-CoA carboxylase beta subunit: FIV45_14795.
7. 3-Methylglutaconyl-CoA <=> (S)-3-Hydroxy-3-methylglutaryl-CoA. (S)-3-Hydroxy-3-methylglutaryl-CoA <=> 3-Methylglutaconyl-CoA + H2O (R02085, EC 4.2.1.18). Catalysed by methylglutaconyl-CoA hydratase: FIV45_14790.
8. (S)-3-Hydroxy-3-methylglutaryl-CoA => Acetoacetate. (S)-3-Hydroxy-3-methylglutaryl-CoA <=> Acetyl-CoA + Acetoacetate (R01360, EC 4.1.3.4). Catalysed by hydroxymethylglutaryl-CoA lyase: FIV45_14780.

Propanoyl-CoA metabolism, propanoyl-CoA => succinyl-CoA (module M00741, complete in this genome):
1. Propanoyl-CoA => (S)-Methylmalonyl-CoA. ATP + Propanoyl-CoA + HCO3- <=> ADP + Orthophosphate + (S)-Methylmalonyl-CoA (R01859, EC 6.4.1.3). Catalysed by propionyl-CoA carboxylase alpha subunit: FIV45_07860; propionyl-CoA carboxylase beta subunit: FIV45_07855.
2. (S)-Methylmalonyl-CoA <=> (R)-Methylmalonyl-CoA. (R)-Methylmalonyl-CoA <=> (S)-Methylmalonyl-CoA (R02765, EC 5.1.99.1). Catalysed by methylmalonyl-CoA/ethylmalonyl-CoA epimerase: mce (FIV45_10860).
3. (R)-Methylmalonyl-CoA <=> Succinyl-CoA (R00833, EC 5.4.99.2). Catalysed by methylmalonyl-CoA mutase: scpA (FIV45_14920).

Further reactions:
  L-Leucine <=> 4-Methyl-2-oxopentanoate. L-Leucine + H2O + NAD+ <=> 4-Methyl-2-oxopentanoate + Ammonia + NADH + H+ (R01088, EC 1.4.1.9). Catalysed by leucine dehydrogenase: FIV45_08505.
  3-Methyl-2-oxobutanoic acid + Thiamin diphosphate => 2-Methyl-1-hydroxypropyl-ThPP. 3-Methyl-2-oxobutanoic acid + Thiamin diphosphate <=> 2-Methyl-1-hydroxypropyl-ThPP + CO2 (R07599, EC 1.2.4.4). Catalysed by 2-oxoisovalerate dehydrogenase E1 component subunit alpha: FIV45_08475; 2-oxoisovalerate dehydrogenase E1 component subunit beta: FIV45_08470.
  2-Methyl-1-hydroxypropyl-ThPP + Enzyme N6-(lipoyl)lysine <=> [Dihydrolipoyllysine-residue (2-methylpropanoyl)transferase] S-(2-methylpropanoyl)dihydrolipoyllysine + Thiamin diphosphate (R07600, EC 1.2.4.4). Catalysed by 2-oxoisovalerate dehydrogenase E1 component subunit alpha: FIV45_08475; 2-oxoisovalerate dehydrogenase E1 component subunit beta: FIV45_08470.
  (S)-3-Methyl-2-oxopentanoic acid + Thiamin diphosphate => 2-Methyl-1-hydroxybutyl-ThPP. (S)-3-Methyl-2-oxopentanoic acid + Thiamin diphosphate <=> 2-Methyl-1-hydroxybutyl-ThPP + CO2 (R07603, EC 1.2.4.4). Catalysed by 2-oxoisovalerate dehydrogenase E1 component subunit alpha: FIV45_08475; 2-oxoisovalerate dehydrogenase E1 component subunit beta: FIV45_08470.
  Enzyme N6-(lipoyl)lysine + 2-Methyl-1-hydroxybutyl-ThPP => [Dihydrolipoyllysine-residue (2-methylpropanoyl)transferase] S-(2-methylbutanoyl)dihydrolipoyllysine + Thiamin diphosphate. 2-Methyl-1-hydroxybutyl-ThPP + Enzyme N6-(lipoyl)lysine <=> [Dihydrolipoyllysine-residue (2-methylpropanoyl)transferase] S-(2-methylbutanoyl)dihydrolipoyllysine + Thiamin diphosphate (R07604, EC 1.2.4.4). Catalysed by 2-oxoisovalerate dehydrogenase E1 component subunit alpha: FIV45_08475; 2-oxoisovalerate dehydrogenase E1 component subunit beta: FIV45_08470.
  [Dihydrolipoyllysine-residue (2-methylpropanoyl)transferase] S-(2-methylbutanoyl)dihydrolipoyllysine => (S)-2-Methylbutanoyl-CoA + Enzyme N6-(dihydrolipoyl)lysine. (S)-2-Methylbutanoyl-CoA + Enzyme N6-(dihydrolipoyl)lysine <=> CoA + [Dihydrolipoyllysine-residue (2-methylpropanoyl)transferase] S-(2-methylbutanoyl)dihydrolipoyllysine (R03174, EC 2.3.1.168). Catalysed by 2-oxoisovalerate dehydrogenase E2 component (dihydrolipoyl transacylase): FIV45_08465.
  (S)-2-Methylbutanoyl-CoA => 2-Methylbut-2-enoyl-CoA. (S)-2-Methylbutanoyl-CoA + Acceptor <=> 2-Methylbut-2-enoyl-CoA + Reduced acceptor (R03172, EC 1.3.8.7). Catalysed by acyl-CoA dehydrogenase: FIV45_13985.
  2-Methylbut-2-enoyl-CoA => (2S,3S)-3-Hydroxy-2-methylbutanoyl-CoA. (2S,3S)-3-Hydroxy-2-methylbutanoyl-CoA <=> 2-Methylbut-2-enoyl-CoA + H2O (R04204, EC 4.2.1.17). Catalysed by enoyl-CoA hydratase: FIV45_18350; 3-hydroxyacyl-CoA dehydrogenase / enoyl-CoA hydratase / 3-hydroxybutyryl-CoA epimerase: FIV45_15515.
  (2S,3S)-3-Hydroxy-2-methylbutanoyl-CoA <=> 2-Methylacetoacetyl-CoA. (2S,3S)-3-Hydroxy-2-methylbutanoyl-CoA + NAD+ <=> 2-Methylacetoacetyl-CoA + NADH + H+ (R04203, EC 1.1.1.35). Catalysed by 3-hydroxyacyl-CoA dehydrogenase / enoyl-CoA hydratase / 3-hydroxybutyryl-CoA epimerase: FIV45_15515.
  2-Methylacetoacetyl-CoA => Propanoyl-CoA + Acetyl-CoA. Propanoyl-CoA + Acetyl-CoA <=> CoA + 2-Methylacetoacetyl-CoA (R00927, EC 2.3.1.16). Catalysed by acetyl-CoA acyltransferase: FIV45_02625, FIV45_09145, FIV45_10215.
  Acetyl-CoA <=> Acetoacetyl-CoA. 2 Acetyl-CoA <=> CoA + Acetoacetyl-CoA (R00238, EC 2.3.1.16, 2.3.1.9). Catalysed by acetyl-CoA C-acetyltransferase: FIV45_02625, FIV45_09145, FIV45_10215, FIV45_02735, FIV45_03895, FIV45_05540, FIV45_10460, FIV45_10465, FIV45_12435, FIV45_15510.
  [Dihydrolipoyllysine-residue (2-methylpropanoyl)transferase] S-(2-methylpropanoyl)dihydrolipoyllysine => 2-Methylpropanoyl-CoA + Enzyme N6-(dihydrolipoyl)lysine. 2-Methylpropanoyl-CoA + Enzyme N6-(dihydrolipoyl)lysine <=> CoA + [Dihydrolipoyllysine-residue (2-methylpropanoyl)transferase] S-(2-methylpropanoyl)dihydrolipoyllysine (R02662, EC 2.3.1.168). Catalysed by 2-oxoisovalerate dehydrogenase E2 component (dihydrolipoyl transacylase): FIV45_08465.
  2-Methylpropanoyl-CoA => 2-Methylprop-2-enoyl-CoA. 2-Methylpropanoyl-CoA + Acceptor <=> 2-Methylprop-2-enoyl-CoA + Reduced acceptor (R02661, EC 1.3.8.7). Catalysed by acyl-CoA dehydrogenase: FIV45_13985.
  2-Methylprop-2-enoyl-CoA => (S)-3-Hydroxyisobutyryl-CoA. 2-Methylprop-2-enoyl-CoA + H2O <=> (S)-3-Hydroxyisobutyryl-CoA (R04224, EC 4.2.1.17). Catalysed by enoyl-CoA hydratase: FIV45_18350; 3-hydroxyacyl-CoA dehydrogenase / enoyl-CoA hydratase / 3-hydroxybutyryl-CoA epimerase: FIV45_15515.
  (S)-3-Hydroxyisobutyrate <=> (S)-Methylmalonate semialdehyde. (S)-3-Hydroxyisobutyrate + NAD+ <=> (S)-Methylmalonate semialdehyde + NADH + H+ (R05066, EC 1.1.1.31). Catalysed by 3-hydroxyisobutyrate dehydrogenase: mmsB (FIV45_15425).
  (S)-Methylmalonate semialdehyde => Methylmalonate. (S)-Methylmalonate semialdehyde + NAD+ + H2O <=> Methylmalonate + NADH + H+ (R03869, EC 1.2.1.3). Catalysed by aldehyde dehydrogenase (NAD+): FIV45_04120.
  Methylmalonate => (R)-Methylmalonyl-CoA. Methylmalonate + CoA + ATP <=> (R)-Methylmalonyl-CoA + AMP + Diphosphate (R03383, EC 6.2.1.-). Catalysed by malonyl-CoA/methylmalonyl-CoA synthetase: FIV45_08550.
  3-Methylcrotonyl-CoA <=> 3-Hydroxyisovaleryl-CoA. 3-Hydroxyisovaleryl-CoA <=> 3-Methylcrotonyl-CoA + H2O (R04137, EC 4.2.1.17). Catalysed by enoyl-CoA hydratase: FIV45_18350; 3-hydroxyacyl-CoA dehydrogenase / enoyl-CoA hydratase / 3-hydroxybutyryl-CoA epimerase: FIV45_15515.
  Acetoacetate <=> Acetoacetyl-CoA. Succinyl-CoA + Acetoacetate <=> Succinate + Acetoacetyl-CoA (R00410, EC 2.8.3.5). Catalysed by 3-oxoacid CoA-transferase subunit A: FIV45_06815; 3-oxoacid CoA-transferase subunit B: FIV45_06810.
  L-Valine <=> 3-Methyl-2-oxobutanoic acid. L-Valine + 2-Oxoglutarate <=> 3-Methyl-2-oxobutanoic acid + L-Glutamate (R01214, EC 2.6.1.42). Catalysed by branched-chain amino acid aminotransferase: FIV45_02630, FIV45_07975, FIV45_10210, FIV45_17465.
  L-Valine <=> 3-Methyl-2-oxobutanoic acid. L-Valine + H2O + NAD+ <=> 3-Methyl-2-oxobutanoic acid + Ammonia + NADH + H+ (R01434, EC 1.4.1.9). Catalysed by leucine dehydrogenase: FIV45_08505.
  2-Methyl-3-oxopropanoate => Propanoyl-CoA. 2-Methyl-3-oxopropanoate + CoA + NAD+ <=> Propanoyl-CoA + CO2 + NADH + H+ (R00922, EC 1.2.1.27). Catalysed by malonate-semialdehyde dehydrogenase (acetylating) / methylmalonate-semialdehyde dehydrogenase: FIV45_15440, FIV45_16555.
  L-Isoleucine <=> (S)-3-Methyl-2-oxopentanoic acid. L-Isoleucine + 2-Oxoglutarate <=> (S)-3-Methyl-2-oxopentanoic acid + L-Glutamate (R02199, EC 2.6.1.42). Catalysed by branched-chain amino acid aminotransferase: FIV45_02630, FIV45_07975, FIV45_10210, FIV45_17465.
  L-3-Aminoisobutanoate <=> (S)-Methylmalonate semialdehyde. L-Alanine + (S)-Methylmalonate semialdehyde <=> Pyruvate + L-3-Aminoisobutanoate (R04187, EC 2.6.1.18). Catalysed by beta-alanine--pyruvate transaminase: FIV45_11485, FIV45_16550.
  L-3-Aminoisobutanoate <=> (S)-Methylmalonate semialdehyde. L-3-Aminoisobutanoate + 2-Oxoglutarate <=> (S)-Methylmalonate semialdehyde + L-Glutamate (R04188, EC 2.6.1.22). Catalysed by 4-aminobutyrate aminotransferase / (S)-3-amino-2-methylpropionate transaminase / 5-aminovalerate transaminase: gabT (FIV45_03535).

Modules complete in this genome:
  Leucine degradation, leucine => acetoacetate + acetyl-CoA (M00036)
  Propanoyl-CoA metabolism, propanoyl-CoA => succinyl-CoA (M00741)
